Virion - Human immunodeficiency virus - Mizuhopecten yessoensis (Yesso scallop)
KEGG pathway myi03260
Organism: Mizuhopecten yessoensis (Yesso scallop) (Eukaryotes > Animals > other Protostomes > Mollusks)
Projected from a reference pathway through KEGG orthologs, so not all of it need apply to this organism.
Class: Genetic Information Processing > Information processing in viruses

[Genes]
  110456730: perlucin-like protein [K06563]
  110447640: asialoglycoprotein receptor 2-like [K06563]
  110463514: perlucin-like protein [K06563]
